(R)-pantothenate biosynthesis in Geodermatophilus pulveris

Class: Cofactor biosynthesis. Proteins placed by automatic annotation (unreviewed entries).

Sub-pathway: (R)-pantoate from 3-methyl-2-oxobutanoate
Step 1 of 2: 3-methyl-2-oxobutanoate hydroxymethyltransferase (EC 2.1.2.11). Genes: panB (SAMN06893096_104131, A0A239EHV1)
  (6R)-5,10-methylene-5,6,7,8-tetrahydrofolate + 3-methyl-2-oxobutanoate + H2O = 2-dehydropantoate + (6S)-5,6,7,8-tetrahydrofolate [RHEA:11824]

Sub-pathway: beta-alanine from L-aspartate
Step 1 of 1: aspartate 1-decarboxylase (EC 4.1.1.11). Genes: panD (SAMN06893096_106174, A0A239GGL5)
  L-aspartate + H(+) = beta-alanine + CO2 [RHEA:19497]

Sub-pathway: (R)-pantothenate from (R)-pantoate and beta-alanine
Step 1 of 1: pantoate--beta-alanine ligase (AMP-forming) (EC 6.3.2.1). Genes: panC (SAMN06893096_106173, A0A239GGI4)
  (R)-pantoate + beta-alanine + ATP = (R)-pantothenate + AMP + diphosphate + H(+) [RHEA:10912]
